Peroxisome - Halalkalicoccus jeotgali
KEGG pathway hje04146
Organism: Halalkalicoccus jeotgali (Prokaryotes > Archaea > Methanobacteriota > Halalkalicoccus)
The steps and any description are KEGG's general ones. This genome's genes are matched to them by orthology.
Class: Cellular Processes > Transport and catabolism

Genes
- HacjB3_04145: AMP-dependent synthetase and ligase [K01897; EC 6.2.1.3]
- HacjB3_16291: AMP-dependent synthetase and ligase [K01897; EC 6.2.1.3]
- HacjB3_08710: mevalonate kinase [K00869; EC 2.7.1.36]
- HacjB3_03325: aminotransferase class V [K00830; EC 2.6.1.44, 2.6.1.45, 2.6.1.51]
- HacjB3_06550: isocitrate dehydrogenase [K00031; EC 1.1.1.42]
- HacjB3_07675: Superoxide dismutase [K04564; EC 1.15.1.1]
